Cell cycle - Propithecus coquereli (Coquerel's sifaka)
KEGG pathway pcoq04110
Organism: Propithecus coquereli (Coquerel's sifaka) (Eukaryotes > Animals > Mammals > Primates)
Derived from the reference map by orthology, which does not show that the pathway is active here.
Class: Cellular Processes > Cell growth and death

Mitotic cell cycle progression is accomplished through a reproducible sequence of events, DNA replication (S phase) and mitosis (M phase) separated temporally by gaps known as G1 and G2 phases. Cyclin-dependent kinases (CDKs) are key regulatory enzymes, each consisting of a catalytic CDK subunit and an activating cyclin subunit. CDKs regulate the cell's progression through the phases of the cell cycle by modulating the activity of key substrates. Downstream targets of CDKs include transcription factor E2F and its regulator Rb. Precise activation and inactivation of CDKs at specific points in the cell cycle are required for orderly cell division. Cyclin-CDK inhibitors (CKIs), such as p16Ink4a, p15Ink4b, p27Kip1, and p21Cip1, are involved in the negative regulation of CDK activities, thus providing a pathway through which the cell cycle is negatively regulated. Eukaryotic cells respond to DNA damage by activating signaling pathways that promote cell cycle arrest and DNA repair. In response to DNA damage, the checkpoint kinase ATM phosphorylates and activates Chk2, which in turn directly phosphorylates and activates p53 tumor suppressor protein. p53 and its transcriptional targets play an important role in both G1 and G2 checkpoints. ATR-Chk1-mediated protein degradation of Cdc25A protein phosphatase is also a mechanism conferring intra-S-phase checkpoint activation.

Interactions and regulation (reference wiring, genes placed by orthology):
Key: -> activation, -| inhibition, => induced expression, =| repressed expression, --- binding, -+- dissociation, ..> indirect effect, -/- lost interaction, ... state change.
GSK3B -| CCND1/CCND2/CCND3 (phosphorylation)
the complex of RBL1 + E2F4/E2F5 + TFDP1/TFDP2 =| MYC
MYC -| ZBTB17
ZBTB17 => CDKN2B
CDKN2B -| the complex of CDK4/CDK6 + CCND1/CCND2/CCND3
the complex of CDK4/CDK6 + CCND1/CCND2/CCND3 -| RBL1/RBL2; RB1 (phosphorylation)
RBL1/RBL2 -+- the complex of TFDP1/TFDP2 + E2F4/E2F5
RB1 -+- the complex of TFDP1/TFDP2 + E2F1/E2F2/E2F3
the complex of TFDP1/TFDP2 + E2F1/E2F2/E2F3 => CCNE1/CCNE2
the complex of SMAD4 + SMAD2/SMAD3 => CDKN2B; CDKN1A
the complex of SMAD4 + SMAD2/SMAD3 =| MYC
CDKN1A -| the complex of CDK4/CDK6 + CCND1/CCND2/CCND3; the complex of CDK2 + CCNE1/CCNE2; the complex of CDK2 + CCNA2/CCNA1
the complex of CDK2 + CCNE1/CCNE2 -| CDKN1B/CDKN1C; RB1 (phosphorylation)
CDKN1B/CDKN1C --- the complex of CDK4/CDK6 + CCND1/CCND2/CCND3
CDKN1B/CDKN1C -| the complex of CDK2 + CCNA2/CCNA1
the complex of CDK2 + CCNA2/CCNA1 -| CDC6; RB1; E2F1/E2F2/E2F3; FZR1 (phosphorylation)
TGFB1/TGFB2/TGFB3 -> SMAD2/SMAD3 (indirect effect)
the complex of SKP1 group (SKP1, CUL1, RBX1, 105826482 [SKP1]) + SKP2 -| CDKN1B/CDKN1C; CDKN1A (ubiquitination)
CDKN2A -| 105812777 [MDM2]
105812777 [MDM2] -| RB1; TP53
TP53 => CDKN1A; GADD45B/GADD45G/GADD45A; SFN
GADD45B/GADD45G/GADD45A -> PCNA
GADD45B/GADD45G/GADD45A -| CCNB1/CCNB2
PCNA -| the complex of CDK4/CDK6 + CCND1/CCND2/CCND3
SFN -| CCNB1/CCNB2
CREBBP/EP300 -> TP53
PRKDC -> TP53 (phosphorylation)
ATM/ATR -> TP53; CHEK1/CHEK2 (phosphorylation)
CHEK1/CHEK2 -> TP53 (phosphorylation)
CHEK1/CHEK2 -| CDC25A; CDC25B/CDC25C (phosphorylation)
CDC25A -> CDK4/CDK6; CDK2; CDK1 (dephosphorylation)
CDC25B/CDC25C -> CDK1 (dephosphorylation)
TTK -> MAD1L1 (phosphorylation)
MAD1L1 -> MAD2L1/MAD2L2/105806410 [MAD2]
CDKN2A -| the complex of CDK4/CDK6 + CCND1/CCND2/CCND3
CDKN2C -| the complex of CDK4/CDK6 + CCND1/CCND2/CCND3
CDKN2D -| the complex of CDK4/CDK6 + CCND1/CCND2/CCND3
BUB1 --- BUB3
YWHAB group (YWHAB, YWHAQ, YWHAZ, YWHAE, YWHAH, YWHAG) --- CDC25B/CDC25C
the complex of BUB1B + MAD2L1/MAD2L2/105806410 [MAD2] + BUB3 -| ANAPC1 group (ANAPC1, ANAPC2, CDC27, ANAPC4, ANAPC5, CDC16, ANAPC7, CDC23, ANAPC10, ANAPC11, CDC26, ANAPC13, ANAPC15, ANAPC16, 105823228 [APC6])
the complex of CDC20 + ANAPC1 group -| PTTG1/105823867 [PTTG] (ubiquitination)
the complex of CDC20 + ANAPC1 group -> the complex of FZR1 + ANAPC1 group (indirect effect)
PTTG1/105823867 [PTTG] -| ESPL1
ESPL1 -| the complex of SMC3 + STAG1/STAG2 + RAD21 + SMC1B/SMC1A
the complex of FZR1 + ANAPC1 group -| PLK1 (ubiquitination)
PLK1 -> CDC25B/CDC25C (phosphorylation)
PLK1 -| PKMYT1 (phosphorylation)
PKMYT1 -| CDK1 (phosphorylation)
CDK7 -> CDK1; CDK2 (phosphorylation)
the complex of CDK1 + CCNA2/CCNA1 phosphorylates RB1
the complex of CDK1 + CCNB1/CCNB2 -> PLK1 (phosphorylation)
the complex of SKP1 group + SKP2 -| the complex of CDK2 + CCNE1/CCNE2 (ubiquitination)
ABL1 --- RB1
HDAC1/HDAC2 --- RB1
WEE1/WEE2 -| CDK1 (phosphorylation)
the complex of FBXO5 + ANAPC1 group -| FZR1
CDC14A/CDC14B -> the complex of FZR1 + ANAPC1 group (dephosphorylation)
TP53 =| CDKN1A
CDKN1A -| FBXO5 (indirect effect)

Genes:
CCND1 (105827423): G1/S-specific cyclin-D1 isoform X1 [K04503]
CCND2 (105822622): G1/S-specific cyclin-D2 [K10151]
CCND3 (105807480): G1/S-specific cyclin-D3 isoform X1 [K10152]
CDK4 (105816738): cyclin-dependent kinase 4 [K02089; EC 2.7.11.22]
CDK6 (105820132): cyclin-dependent kinase 6 [K02091; EC 2.7.11.22]
RB1 (105813707): retinoblastoma-associated protein [K06618]
RBL1 (105822014): LOW QUALITY PROTEIN: retinoblastoma-like protein 1 [K04681]
RBL2 (105817052): retinoblastoma-like protein 2 [K16332]
ABL1 (105806618): tyrosine-protein kinase ABL1 isoform X1 [K06619; EC 2.7.10.2]
HDAC1 (105808587): histone deacetylase 1 [K06067; EC 3.5.1.98]
HDAC2 (105811004): LOW QUALITY PROTEIN: histone deacetylase 2 [K06067; EC 3.5.1.98]
E2F1 (105804948): transcription factor E2F1 [K17454]
E2F2 (105815699): transcription factor E2F2 [K09389]
E2F3 (105805737): transcription factor E2F3 isoform X1 [K06620]
E2F4 (105823359): transcription factor E2F4 [K04682]
E2F5 (105809737): transcription factor E2F5 [K04682]
TFDP1 (105825134): transcription factor Dp-1 [K04683]
TFDP2 (105812879): transcription factor Dp-2 [K09392]
GSK3B (105806400): glycogen synthase kinase-3 beta [K03083; EC 2.7.11.26]
TGFB1 (105820566): transforming growth factor beta-1 isoform X1 [K13375]
TGFB2 (105826908): transforming growth factor beta-2 isoform X1 [K13376]
TGFB3 (105819930): transforming growth factor beta-3 isoform X1 [K13377]
SMAD2 (105808878): mothers against decapentaplegic homolog 2 [K04500]
SMAD3 (105821424): mothers against decapentaplegic homolog 3 isoform X1 [K23605]
SMAD4 (105816381): mothers against decapentaplegic homolog 4 [K04501]
MYC (105811323): myc proto-oncogene protein [K04377]
ZBTB17 (105824950): LOW QUALITY PROTEIN: zinc finger and BTB domain-containing protein 17 [K10500]
CDKN2A (105827003): cyclin-dependent kinase inhibitor 2A [K06621]
CDKN2B (105826999): cyclin-dependent kinase 4 inhibitor B [K04685]
CDKN2C (105806281): cyclin-dependent kinase 4 inhibitor C [K06622]
CDKN2D (105807849): cyclin-dependent kinase 4 inhibitor D [K06623]
CDKN1B (105819524): cyclin-dependent kinase inhibitor 1B [K06624]
CDKN1C (105827430): cyclin-dependent kinase inhibitor 1C [K09993]
CDKN1A (105812249): cyclin-dependent kinase inhibitor 1 [K06625]
CCNE1 (105812544): G1/S-specific cyclin-E1 [K06626]
CCNE2 (105809789): G1/S-specific cyclin-E2 [K06626]
CDK2 (105817322): cyclin-dependent kinase 2 isoform X1 [K02206; EC 2.7.11.22]
105826482: LOW QUALITY PROTEIN: S-phase kinase-associated protein 1-like [K03094]
SKP1 (105816013): S-phase kinase-associated protein 1 [K03094]
CUL1 (105824617): cullin-1 [K03347]
RBX1 (105805282): E3 ubiquitin-protein ligase RBX1 [K03868; EC 2.3.2.32]
SKP2 (105814809): S-phase kinase-associated protein 2 [K03875]
CCNA2 (105815267): cyclin-A2 [K06627]
CCNA1 (105810131): cyclin-A1 [K06627]
CDC6 (105824247): cell division control protein 6 homolog [K02213]
CDT1 (105821047): DNA replication factor Cdt1 [K10727]
ORC1 (105806368): origin recognition complex subunit 1 [K02603]
ORC2 (105818997): origin recognition complex subunit 2 [K02604]
ORC3 (105805343): origin recognition complex subunit 3 isoform X1 [K02605]
ORC4 (105822439): origin recognition complex subunit 4 [K02606]
ORC5 (105815173): origin recognition complex subunit 5 [K02607]
ORC6 (105818087): origin recognition complex subunit 6 [K02608]
MCM2 (105825328): DNA replication licensing factor MCM2 [K02540; EC 5.6.2.3]
MCM3 (105813800): DNA replication licensing factor MCM3 isoform X1 [K02541; EC 5.6.2.3]
MCM4 (105824088): DNA replication licensing factor MCM4 [K02212; EC 5.6.2.3]
MCM5 (105810687): DNA replication licensing factor MCM5 [K02209; EC 5.6.2.3]
MCM6 (105815378): DNA replication licensing factor MCM6 [K02542; EC 5.6.2.3]
MCM7 (105805982): DNA replication licensing factor MCM7 isoform X1 [K02210; EC 5.6.2.3]
CDC45 (105818839): cell division control protein 45 homolog isoform X1 [K06628]
TICRR (105809826): treslin [K26117]
MTBP (105812159): mdm2-binding protein [K26116]
CDC7 (105823762): cell division cycle 7-related protein kinase [K02214; EC 2.7.11.1]
DBF4B (105824130): protein DBF4 homolog B [K06629]
DBF4 (105809658): protein DBF4 homolog A [K06629]
CDK1 (105821036): cyclin-dependent kinase 1 isoform X1 [K02087; EC 2.7.11.22, 2.7.11.23]
CCNB1 (105826606): G2/mitotic-specific cyclin-B1 isoform X1 [K05868]
CCNB2 (105821367): G2/mitotic-specific cyclin-B2 [K21770]
CDC25B (105806205): M-phase inducer phosphatase 2 [K05866; EC 3.1.3.48]
CDC25C (105812033): M-phase inducer phosphatase 3 [K05867; EC 3.1.3.48]
YWHAB (105821252): 14-3-3 protein beta/alpha [K16197]
YWHAQ (105806742): 14-3-3 protein theta [K16197]
YWHAZ (105809776): 14-3-3 protein zeta/delta [K16197]
YWHAE (105817351): 14-3-3 protein epsilon [K06630]
YWHAH (105823286): 14-3-3 protein eta [K16198]
YWHAG (105807025): 14-3-3 protein gamma [K16198]
PLK1 (105810929): serine/threonine-protein kinase PLK1 [K06631; EC 2.7.11.21]
WEE1 (105818242): LOW QUALITY PROTEIN: wee1-like protein kinase [K06632; EC 2.7.11.1]
WEE2 (105814689): wee1-like protein kinase 2 [K06632; EC 2.7.11.1]
PKMYT1 (105813142): membrane-associated tyrosine- and threonine-specific cdc2-inhibitory kinase [K06633; EC 2.7.11.1]
CDK7 (105826517): cyclin-dependent kinase 7 [K02202; EC 2.7.11.22, 2.7.11.23]
ANAPC1 (105820300): anaphase-promoting complex subunit 1 [K03348]
ANAPC2 (105818715): anaphase-promoting complex subunit 2 isoform X1 [K03349]
CDC27 (105819065): cell division cycle protein 27 homolog [K03350]
ANAPC4 (105826242): anaphase-promoting complex subunit 4 [K03351]
ANAPC5 (105825618): anaphase-promoting complex subunit 5 isoform X1 [K03352]
CDC16 (105824403): cell division cycle protein 16 homolog [K03353]
105823228: LOW QUALITY PROTEIN: cell division cycle protein 16 homolog [K03353]
ANAPC7 (105825612): anaphase-promoting complex subunit 7 [K03354]
CDC23 (105811993): cell division cycle protein 23 homolog [K03355]
ANAPC10 (105808981): anaphase-promoting complex subunit 10 [K03357]
ANAPC11 (105820024): anaphase-promoting complex subunit 11 [K03358]
CDC26 (105807742): anaphase-promoting complex subunit CDC26 isoform X1 [K03359]
ANAPC13 (105826452): anaphase-promoting complex subunit 13 [K12456]
ANAPC15 (105811495): anaphase-promoting complex subunit 15 isoform X1 [K25228]
ANAPC16 (105825483): anaphase-promoting complex subunit 16 [K25229]
CDC20 (105814100): cell division cycle protein 20 homolog [K03363]
105823867: securin-like [K06635]
PTTG1 (105810772): securin [K06635]
ESPL1 (105817396): separin [K02365; EC 3.4.22.49]
SMC1B (105822748): structural maintenance of chromosomes protein 1B isoform X1 [K06636]
SMC1A (105823440): structural maintenance of chromosomes protein 1A [K06636]
SMC3 (105826017): structural maintenance of chromosomes protein 3 [K06669]
RAD21 (105813814): double-strand-break repair protein rad21 homolog [K06670]
STAG1 (105825548): cohesin subunit SA-1 [K06671]
STAG2 (105826805): cohesin subunit SA-2 [K06671]
ATRX (105826151): transcriptional regulator ATRX [K10779]
DDX11 (105823967): LOW QUALITY PROTEIN: probable ATP-dependent RNA helicase DDX11 [K11273; EC 5.6.2.7]
NIPBL (105814458): LOW QUALITY PROTEIN: nipped-B-like protein [K06672]
MAU2 (105818149): MAU2 chromatid cohesion factor homolog isoform X1 [K11266]
HDAC8 (105809885): histone deacetylase 8 isoform X1 [K11405; EC 3.5.1.98]
ESCO2 (105825223): LOW QUALITY PROTEIN: N-acetyltransferase ESCO2 [K11268; EC 2.3.1.-]
ESCO1 (105816609): N-acetyltransferase ESCO1 [K11268; EC 2.3.1.-]
PDS5B (105808478): LOW QUALITY PROTEIN: sister chromatid cohesion protein PDS5 homolog B [K11267]
PDS5A (105810474): sister chromatid cohesion protein PDS5 homolog A [K11267]
WAPL (105815975): wings apart-like protein homolog [K25163]
CDCA5 (105827262): sororin [K17390]
AURKB (105819384): aurora kinase B [K11479; EC 2.7.11.1]
SGO1 (105825868): shugoshin-like 1 isoform X1 [K11580]
PPP2CB (105813802): serine/threonine-protein phosphatase 2A catalytic subunit beta isoform [K04382; EC 3.1.3.16]
PPP2CA (105816012): serine/threonine-protein phosphatase 2A catalytic subunit alpha isoform [K04382; EC 3.1.3.16]
PPP2R1B (105822194): serine/threonine-protein phosphatase 2A 65 kDa regulatory subunit A beta isoform [K03456]
PPP2R1A (105809563): serine/threonine-protein phosphatase 2A 65 kDa regulatory subunit A alpha isoform [K03456]
PPP2R5E (105819900): serine/threonine-protein phosphatase 2A 56 kDa regulatory subunit epsilon isoform [K11584]
PPP2R5B (105827459): serine/threonine-protein phosphatase 2A 56 kDa regulatory subunit beta isoform [K11584]
PPP2R5C (105812602): serine/threonine-protein phosphatase 2A 56 kDa regulatory subunit gamma isoform isoform X1 [K11584]
PPP2R5D (105807462): serine/threonine-protein phosphatase 2A 56 kDa regulatory subunit delta isoform [K11584]
PPP2R5A (105805455): serine/threonine-protein phosphatase 2A 56 kDa regulatory subunit alpha isoform isoform X1 [K11584]
NDC80 (105816595): kinetochore protein NDC80 homolog [K11547]
KNL1 (105814300): LOW QUALITY PROTEIN: protein CASC5 [K11542]
TTK (105811769): dual specificity protein kinase TTK [K08866; EC 2.7.12.1]
MAD1L1 (105806053): mitotic spindle assembly checkpoint protein MAD1 isoform X1 [K06679]
105806410: mitotic spindle assembly checkpoint protein MAD2A-like [K02537]
MAD2L1 (105811207): mitotic spindle assembly checkpoint protein MAD2A [K02537]
MAD2L2 (105824963): mitotic spindle assembly checkpoint protein MAD2B [K13728]
BUB1B (105814453): mitotic checkpoint serine/threonine-protein kinase BUB1 beta [K06637; EC 2.7.11.1]
BUB3 (105808699): mitotic checkpoint protein BUB3 isoform X1 [K02180]
BUB1 (105808351): mitotic checkpoint serine/threonine-protein kinase BUB1 isoform X1 [K02178; EC 2.7.11.1]
105825816: pachytene checkpoint protein 2 homolog [K22399]
TRIP13 (105823059): pachytene checkpoint protein 2 homolog [K22399]
MAD2L1BP (105807471): MAD2L1-binding protein [K26093]
FZR1 (105811970): fizzy-related protein homolog [K03364]
FBXO5 (105812363): F-box only protein 5 [K10292]
CDC14A (105818765): dual specificity protein phosphatase CDC14A isoform X1 [K06639; EC 3.1.3.16, 3.1.3.48]
CDC14B (105806837): dual specificity protein phosphatase CDC14B [K06639; EC 3.1.3.16, 3.1.3.48]
CREBBP (105813122): CREB-binding protein isoform X1 [K04498; EC 2.3.1.48]
EP300 (105805288): histone acetyltransferase p300 [K04498; EC 2.3.1.48]
PRKDC (105824093): DNA-dependent protein kinase catalytic subunit isoform X1 [K06642; EC 2.7.11.1]
ATR (105812887): serine/threonine-protein kinase ATR [K06640; EC 2.7.11.1]
ATM (105822182): LOW QUALITY PROTEIN: serine-protein kinase ATM [K04728; EC 2.7.11.1]
105812777: E3 ubiquitin-protein ligase Mdm2 [K06643; EC 2.3.2.27]
TP53 (105819395): cellular tumor antigen p53 [K04451]
GADD45B (105811966): growth arrest and DNA damage-inducible protein GADD45 beta [K04402]
GADD45G (105817781): growth arrest and DNA damage-inducible protein GADD45 gamma [K04402]
GADD45A (105817934): growth arrest and DNA damage-inducible protein GADD45 alpha [K04402]
PCNA (105806199): proliferating cell nuclear antigen [K04802]
SFN (105811694): 14-3-3 protein sigma [K06644]
CHEK1 (105821450): serine/threonine-protein kinase Chk1 [K02216; EC 2.7.11.1]
CHEK2 (105810166): serine/threonine-protein kinase Chk2 [K06641; EC 2.7.11.1]
CDC25A (105811317): M-phase inducer phosphatase 1 isoform X1 [K06645; EC 3.1.3.48]

Related pathways:
DNA replication; MAPK signaling pathway; Ubiquitin mediated proteolysis; Apoptosis
